Organism: Trichoderma reesei QM6a. Proteins placed by automatic annotation (unreviewed entries).

Member: triose-phosphate isomerase (EC 5.3.1.1). Genes: TRIREDRAFT_121789 (G0RJD5), TRIREDRAFT_68606 (G0RTZ4)
  D-glyceraldehyde 3-phosphate = dihydroxyacetone phosphate [RHEA:18585]
Member: phosphoenolpyruvate carboxykinase (ATP) (EC 4.1.1.49). Genes: TRIREDRAFT_124115 (G0RWG9)
  oxaloacetate + ATP = phosphoenolpyruvate + ADP + CO2 [RHEA:18617]
Member: pyruvate carboxylase (EC 6.4.1.1). Genes: pyc1 (TRIREDRAFT_21957, G0REG1)
  hydrogencarbonate + pyruvate + ATP = oxaloacetate + ADP + phosphate + H(+) [RHEA:20844]

Pathway: gluconeogenesis (carbohydrate biosynthesis) in Trichoderma reesei QM6a.
